Organism: Winogradskyella jejuensis. Proteins placed by automatic annotation (unreviewed entries).

Sub-pathway: (S)-dihydroorotate from bicarbonate
Step 1 of 3: carbamoyl-phosphate synthase (glutamine-hydrolyzing) (EC 6.3.5.5); glutaminase (EC 3.5.1.2). Genes: carA (SAMN05444148_1667, A0A1M5RS25)
  hydrogencarbonate + L-glutamine + 2 ATP + H2O = carbamoyl phosphate + L-glutamate + 2 ADP + phosphate + 2 H(+) [RHEA:18633]
  L-glutamine + H2O = L-glutamate + NH4(+) [RHEA:15889]
Step 2 of 3: aspartate carbamoyltransferase (EC 2.1.3.2). Genes: pyrB (SAMN05444148_2183, A0A1M5TIZ8)
  carbamoyl phosphate + L-aspartate = N-carbamoyl-L-aspartate + phosphate + H(+) [RHEA:20013]

Sub-pathway: orotate from (S)-dihydroorotate (quinone route)
Step 1 of 1: dihydroorotate dehydrogenase (quinone) (EC 1.3.5.2). Genes: pyrD (SAMN05444148_0054, A0A1M5JJR7)
  (S)-dihydroorotate + a quinone = orotate + a quinol [RHEA:30187]

Sub-pathway: UMP from orotate
Step 1 of 2: orotate phosphoribosyltransferase (EC 2.4.2.10). Genes: pyrE (SAMN05444148_1679, A0A1M5RTR0)
  orotidine 5'-phosphate + diphosphate = orotate + 5-phospho-alpha-D-ribose 1-diphosphate [RHEA:10380]
Step 2 of 2: orotidine-5'-phosphate decarboxylase (EC 4.1.1.23). Genes: pyrF (SAMN05444148_1762, A0A1M5S3F3)
  orotidine 5'-phosphate + H(+) = UMP + CO2 [RHEA:11596]

Pathway: UMP biosynthesis via de novo pathway (pyrimidine metabolism) in Winogradskyella jejuensis.
